N(7)-methylguanine-tRNA biosynthesis in Aspergillus tamarii

Class: tRNA modification. Proteins placed by automatic annotation (unreviewed entries).

Member: tRNA (guanine(46)-N(7))-methyltransferase (EC 2.1.1.33). Genes: TRM8 (BDV40DRAFT_199339, A0A5N6URD7)
  guanosine(46) in tRNA + S-adenosyl-L-methionine = N(7)-methylguanosine(46) in tRNA + S-adenosyl-L-homocysteine [RHEA:42708]
Other members. Genes: BDV40DRAFT_306168 (A0A5N6UCN1)
